Thiamine diphosphate biosynthesis in Euhalothece natronophila Z-M001

Class: Cofactor biosynthesis. Proteins placed by automatic annotation (unreviewed entries).

Sub-pathway: thiamine phosphate from 4-amino-2-methyl-5-diphosphomethylpyrimidine and 4-methyl-5-(2-phosphoethyl)-thiazole
Step 1 of 1: thiamine phosphate synthase (EC 2.5.1.3). Genes: thiE (FRE64_01255, A0A5B8NI82)
  2-(2-carboxy-4-methylthiazol-5-yl)ethyl phosphate + 4-amino-2-methyl-5-(diphosphooxymethyl)pyrimidine + 2 H(+) = thiamine phosphate + CO2 + diphosphate [RHEA:47848]
  2-[(2R,5Z)-2-carboxy-4-methylthiazol-5(2H)-ylidene]ethyl phosphate + 4-amino-2-methyl-5-(diphosphooxymethyl)pyrimidine + 2 H(+) = thiamine phosphate + CO2 + diphosphate [RHEA:47844]
  4-methyl-5-(2-phosphooxyethyl)-thiazole + 4-amino-2-methyl-5-(diphosphooxymethyl)pyrimidine + H(+) = thiamine phosphate + diphosphate [RHEA:22328]

Sub-pathway: thiamine diphosphate from thiamine phosphate
Step 1 of 1: thiamine-phosphate kinase (EC 2.7.4.16). Genes: thiL (FRE64_15960, A0A5B8NS06)
  thiamine phosphate + ATP = thiamine diphosphate + ADP [RHEA:15913]

Not placed at a step:
Member: phosphomethylpyrimidine synthase (EC 4.1.99.17). Genes: thiC (FRE64_05070, A0A5B8NJX8)
  5-amino-1-(5-phospho-beta-D-ribosyl)imidazole + S-adenosyl-L-methionine = 4-amino-2-methyl-5-(phosphooxymethyl)pyrimidine + CO + 5'-deoxyadenosine + formate + L-methionine + 3 H(+) [RHEA:24840]
Member: thiazole synthase (EC 2.8.1.10); glycine oxidase (EC 1.4.3.19). Genes: thiO (FRE64_05635, A0A5B8NMD6)
  [ThiS sulfur-carrier protein]-C-terminal-Gly-aminoethanethioate + 2-iminoacetate + 1-deoxy-D-xylulose 5-phosphate = [ThiS sulfur-carrier protein]-C-terminal Gly-Gly + 2-[(2R,5Z)-2-carboxy-4-methylthiazol-5(2H)-ylidene]ethyl phosphate + 2 H2O + H(+) [RHEA:26297]
  glycine + O2 + H2O = glyoxylate + H2O2 + NH4(+) [RHEA:11532]
Member: aminopyrimidine aminohydrolase (EC 3.5.99.2). Genes: FRE64_00575 (A0A5B8NKE5), tenA (FRE64_05075, A0A5B8NQV6)
  4-amino-5-aminomethyl-2-methylpyrimidine + H2O = 4-amino-5-hydroxymethyl-2-methylpyrimidine + NH4(+) [RHEA:31799]
  thiamine + H2O = 5-(2-hydroxyethyl)-4-methylthiazole + 4-amino-5-hydroxymethyl-2-methylpyrimidine + H(+) [RHEA:17509]
